Polyketide sugar unit biosynthesis - Leptospira kobayashii
KEGG pathway lkb00523
Organism: Leptospira kobayashii (Prokaryotes > Bacteria > Spirochaetota > Leptospira)
The steps and any description are KEGG's general ones. This genome's genes are matched to them by orthology.
Class: Metabolism > Metabolism of terpenoids and polyketides

dTDP-L-Rha biosynthesis, Glc-1P => dTDP-L-Rha (module M00793, complete in this genome):
(1) D-Glucose 1-phosphate => dTDP-glucose. dTTP + D-Glucose 1-phosphate <=> Diphosphate + dTDP-glucose (R02328, EC 2.7.7.24). Catalysed by glucose-1-phosphate thymidylyltransferase: rfbA (LPTSP3_g21480), LPTSP3_g30430.
(2) dTDP-glucose => dTDP-4-oxo-6-deoxy-D-glucose. dTDP-glucose <=> dTDP-4-oxo-6-deoxy-D-glucose + H2O (R06513, EC 4.2.1.46). Catalysed by dTDP-glucose 4,6-dehydratase: rfbB_1 (LPTSP3_g21440).
(3) dTDP-4-oxo-6-deoxy-D-glucose <=> dTDP-4-dehydro-beta-L-rhamnose (R06514, EC 5.1.3.13). Catalysed by dTDP-4-dehydrorhamnose 3,5-epimerase: LPTSP3_g21470.
(4) dTDP-4-dehydro-beta-L-rhamnose => dTDP-L-rhamnose. dTDP-L-rhamnose + NADP+ <=> dTDP-4-dehydro-beta-L-rhamnose + NADPH + H+ (R02777, EC 1.1.1.133). Catalysed by dTDP-4-dehydrorhamnose reductase: rfbD (LPTSP3_g21460).

dTDP-D-angolosamine biosynthesis (module M00803, partly present):
(1) dTDP-4-oxo-6-deoxy-D-glucose => dTDP-3,4-dioxo-2,6-dideoxy-D-glucose. dTDP-4-oxo-6-deoxy-D-glucose <=> dTDP-3,4-dioxo-2,6-dideoxy-D-glucose + H2O (R05518, EC 4.2.1.159). Catalysed by dTDP-4-dehydro-6-deoxy-alpha-D-glucopyranose 2,3-dehydratase: LPTSP3_g21200.
(2) dTDP-3,4-dioxo-2,6-dideoxy-D-glucose => dTDP-3-oxo-2,6-dideoxy-D-glucose. Reaction R08927. No gene is listed for this step.
(3) dTDP-3-oxo-2,6-dideoxy-D-glucose <=> dTDP-2,6-dideoxy-D-kanosamine (R08928). Catalysed by dTDP-3-amino-2,3,6-trideoxy-4-keto-D-glucose/dTDP-3-amino-3,4,6-trideoxy-alpha-D-glucose/dTDP-2,6-dideoxy-D-kanosamine transaminase: LPTSP3_g21180.
(4) dTDP-2,6-dideoxy-D-kanosamine => dTDP-D-angolosamine. Reaction R08929. No gene is listed for this step.

Further reactions:
  dTDP-3,4-dioxo-2,6-dideoxy-D-glucose => dTDP-3-amino-2,3,6-trideoxy-4-keto-D-glucose. dTDP-3,4-dioxo-2,6-dideoxy-D-glucose + L-Glutamate <=> dTDP-3-amino-2,3,6-trideoxy-4-keto-D-glucose + 2-Oxoglutarate (R06631, EC 2.6.1.-). Catalysed by dTDP-3-amino-2,3,6-trideoxy-4-keto-D-glucose/dTDP-3-amino-3,4,6-trideoxy-alpha-D-glucose/dTDP-2,6-dideoxy-D-kanosamine transaminase: LPTSP3_g21180.
  dTDP-3-oxo-4,6-dideoxy-D-glucose => dTDP-3-amino-3,4,6-trideoxy-D-glucose. dTDP-3-oxo-4,6-dideoxy-D-glucose + L-Glutamate <=> dTDP-3-amino-3,4,6-trideoxy-D-glucose + 2-Oxoglutarate (R06426, EC 2.6.1.106). Catalysed by dTDP-3-amino-2,3,6-trideoxy-4-keto-D-glucose/dTDP-3-amino-3,4,6-trideoxy-alpha-D-glucose/dTDP-2,6-dideoxy-D-kanosamine transaminase: LPTSP3_g21180.

Compounds on the reference map, across all species:
D-Glucose 1-phosphate; dTDP-4-dehydro-beta-L-rhamnose; dTDP-glucose; dTDP-6-deoxy-beta-L-talose; dTDP-L-rhamnose; dTDP-4-amino-4,6-dideoxy-D-glucose; dTDP-D-glucuronate; dTDP-3,4-dioxo-2,6-dideoxy-D-glucose; dTDP-D-fucose; dTDP-4-dimethylamino-4,6-dideoxy-5-C-methyl-D-allose; dTDP-4-oxo-5-C-methyl-L-rhamnose; dTDP-4-amino-4,6-dideoxy-5-C-methyl-D-allose; dTDP-4-oxo-6-deoxy-D-glucose; dTDP-3-oxo-6-deoxy-D-glucose; dTDP-3-oxo-4,6-dideoxy-D-glucose; dTDP-3-amino-3,4,6-trideoxy-D-glucose; dTDP-D-desosamine; dTDP-6-deoxy-D-allose; dTDP-3-methyl-4-oxo-2,6-dideoxy-L-allose; dTDP-L-mycarose; Maltol; dTDP-L-megosamine; dTDP-L-olivose; dTDP-L-oleandrose; dTDP-4-oxo-2,6-dideoxy-D-glucose; dTDP-3-amino-3,6-dideoxy-D-glucose; dTDP-4-oxo-6-deoxy-D-allose; dTDP-4-oxo-2,6-dideoxy-L-mannose; dTDP-4-oxo-2,6-dideoxy-D-allose; dTDP-D-mycaminose; dTDP-3-amino-2,3,6-trideoxy-4-keto-D-glucose; dTDP-5-dimethyl-L-lyxose; dTDP-3-oxo-2,6-dideoxy-D-glucose; dTDP-2,6-dideoxy-D-kanosamine; dTDP-D-angolosamine; dTDP-4-oxo-2,3,6-trideoxy-D-glucose; dTDP-4-amino-2,3,4,6-tetradeoxy-D-glucose; dTDP-D-forosamine; dTDP-3-methyl-4-oxo-2,6-dideoxy-D-glucose; dTDP-3-amino-3,6-dideoxy-alpha-D-galactopyranose; dTDP-3-dimethylamino-3,6-dideoxy-alpha-D-galactopyranose; dTDP-3-dehydro-6-deoxy-alpha-D-galactopyranose; dTDP-3-acetamido-3,6-dideoxy-alpha-D-galactopyranose; dTDP-alpha-D-fucofuranose; dTDP-3-O-methyl-4-oxo-2,6-dideoxy-L-mannose; dTDP-3-N,N-dimethylamino-2,3,6-trideoxy-4-keto-D-glucose; dTDP-3-N,N-dimethylamino-4-oxo-2,3,6-trideoxy-L-allose; dTDP-4-hydroxyamino-4,6-dideoxy-alpha-D-glucose; dTDP-4-deoxy-4-thio-alpha-D-digitoxose; dTDP-3-O-methyl-beta-L-rhamnose; dTDP-4-oxo-alpha-D-xylose; dTDP-4-oxo-2-deoxy-alpha-D-pentos-2-ene; dTDP-4-oxo-2-deoxy-beta-L-xylose; dTDP-4-amino-2,4-dideoxy-beta-L-xylose; dTDP-4-methylamino-2,4-dideoxy-beta-L-xylose; dTDP-4-ethylamino-3-O-methyl-2,4-dideoxy-L-threo-pentopyranose; dTDP-3-methyl-4-oxo-alpha-D-ribopyranose; dTDP-madurosamine

Modules complete in this genome:
  dTDP-L-Rha biosynthesis, Glc-1P => dTDP-L-Rha (M00793)

Related pathways:
  Novobiocin biosynthesis; Amino sugar and nucleotide sugar metabolism; Streptomycin biosynthesis
